AMP biosynthesis via salvage pathway in Pseudomonas moorei

Class: Purine metabolism. Proteins placed by automatic annotation (unreviewed entries).

Sub-pathway: AMP from ADP
Step 1 of 1: adenylate kinase (EC 2.7.4.3). Genes: adk (SAMN04490195_0525, A0A1H0YB48)
  AMP + ATP = 2 ADP [RHEA:12973]

Sub-pathway: AMP from adenine
Step 1 of 1: adenine phosphoribosyltransferase (EC 2.4.2.7). Genes: apt (SAMN04490195_3652, A0A1H1GYZ9)
  AMP + diphosphate = 5-phospho-alpha-D-ribose 1-diphosphate + adenine [RHEA:16609]
